One subsystem of 8030 (GEMsforTrophicLevels), a genome-scale metabolic model of Salmo salar: 38 reactions and 16 genes.

reaction | equation | compartment | EC | gene rule | PMID
Acyl Coenzyme A Oxidase | hexacosenoyl-CoA + O2 -> H2O2 + trans,cis-2,17-hexacosadienoyl-CoA | peroxisome | 1.3.3.6 | ENSSSAG00000039321 or LOC100380782 or acox3 | -
Enoyl Coenzyme A Hydratase | H2O + trans,cis-2,17-hexacosadienoyl-CoA -> 3(S)-hydroxy-hexacosenoyl-CoA | peroxisome | 4.2.1.17 | (LOC106611334 or LOC106603767) and (ENSSSAG00000052819 or ehhadh) and (eci2 or LOC106590083) and LOC106606271 | -
3-Hydroxyacyl Coenzyme A Dehydrogenase | 3(S)-hydroxy-hexacosenoyl-CoA + NAD+ -> 3-oxo-hexacosenoyl-CoA + H+ + NADH | peroxisome | 1.1.1.35, 1.1.1.211 | (ENSSSAG00000044969 or ENSSSAG00000045640) and (ENSSSAG00000052819 or ehhadh) and (hsd17b4 or ENSSSAG00000078154) | -
Acetyl Coenzyme A C-Acyltransferase | 3-oxo-hexacosenoyl-CoA + CoA -> (15Z)-tetracosenoyl-CoA + acetyl-CoA | peroxisome | 2.3.1.16 | (ENSSSAG00000044969 or ENSSSAG00000045640) and (myo5b or LOC106568167) | -
Acyl Coenzyme A Oxidase | (15Z)-tetracosenoyl-CoA + O2 -> H2O2 + trans,cis-2,15-tetracosadienoyl-CoA | peroxisome | 1.3.3.6 | ENSSSAG00000039321 or LOC100380782 or acox3 | -
Enoyl Coenzyme A Hydratase | H2O + trans,cis-2,15-tetracosadienoyl-CoA -> 3(S)-hydroxy-cis-15-tetracosaenoyl-CoA | peroxisome | 4.2.1.17 | (LOC106611334 or LOC106603767) and (ENSSSAG00000052819 or ehhadh) and (eci2 or LOC106590083) and LOC106606271 | -
3-Hydroxyacyl Coenzyme A Dehydrogenase | 3(S)-hydroxy-cis-15-tetracosaenoyl-CoA + NAD+ -> 3-oxo-cis-15-tetracosaenoyl-CoA + H+ + NADH | peroxisome | 1.1.1.35, 1.1.1.211 | (ENSSSAG00000044969 or ENSSSAG00000045640) and (ENSSSAG00000052819 or ehhadh) and (hsd17b4 or ENSSSAG00000078154) | -
Acetyl Coenzyme A C-Acyltransferase | 3-oxo-cis-15-tetracosaenoyl-CoA + CoA -> (13Z)-docosenoyl-CoA + acetyl-CoA | peroxisome | 2.3.1.16 | (ENSSSAG00000044969 or ENSSSAG00000045640) and (myo5b or LOC106568167) | -
Acyl Coenzyme A Oxidase | (13Z)-docosenoyl-CoA + O2 -> H2O2 + trans,cis-2,13-docosadienoyl-CoA | peroxisome | 1.3.3.6 | ENSSSAG00000039321 or LOC100380782 or acox3 | -
Enoyl Coenzyme A Hydratase | H2O + trans,cis-2,13-docosadienoyl-CoA -> 3(S)-hydroxy-13-cis-docosenoyl-CoA | peroxisome | 4.2.1.17 | (LOC106611334 or LOC106603767) and (ENSSSAG00000052819 or ehhadh) and (eci2 or LOC106590083) and LOC106606271 | -
3-Hydroxyacyl Coenzyme A Dehydrogenase | 3(S)-hydroxy-13-cis-docosenoyl-CoA + NAD+ -> 3-oxo-13cis-docosenoyl-CoA + H+ + NADH | peroxisome | 1.1.1.35, 1.1.1.211 | (ENSSSAG00000044969 or ENSSSAG00000045640) and (ENSSSAG00000052819 or ehhadh) and (hsd17b4 or ENSSSAG00000078154) | -
Acetyl Coenzyme A C-Acyltransferase | 3-oxo-13cis-docosenoyl-CoA + CoA -> (11Z)-eicosenoyl-CoA + acetyl-CoA | peroxisome | 2.3.1.16 | (ENSSSAG00000044969 or ENSSSAG00000045640) and (myo5b or LOC106568167) | -
Acyl Coenzyme A Oxidase | (11Z)-eicosenoyl-CoA + O2 -> H2O2 + trans,cis-2,11-eicosadienoyl-CoA | peroxisome | 1.3.3.6 | ENSSSAG00000039321 or LOC100380782 or acox3 | -
Enoyl Coenzyme A Hydratase | H2O + trans,cis-2,11-eicosadienoyl-CoA -> 3(S)-hydroxy-11-cis-eicosenoyl-CoA | peroxisome | 4.2.1.17 | (LOC106611334 or LOC106603767) and (ENSSSAG00000052819 or ehhadh) and (eci2 or LOC106590083) and LOC106606271 | -
3-Hydroxyacyl Coenzyme A Dehydrogenase | 3(S)-hydroxy-11-cis-eicosenoyl-CoA + NAD+ -> 3-oxo-11-cis-eicosenoyl-CoA + H+ + NADH | peroxisome | 1.1.1.35, 1.1.1.211 | (ENSSSAG00000044969 or ENSSSAG00000045640) and (ENSSSAG00000052819 or ehhadh) and (hsd17b4 or ENSSSAG00000078154) | -
Acetyl Coenzyme A C-Acyltransferase | 3-oxo-11-cis-eicosenoyl-CoA + CoA -> acetyl-CoA + oleoyl-CoA | peroxisome | 2.3.1.16 | (ENSSSAG00000044969 or ENSSSAG00000045640) and (myo5b or LOC106568167) | -
Acyl Coenzyme A Oxidase | O2 + oleoyl-CoA -> H2O2 + trans,cis-octadeca-2,9-dienoyl-CoA | peroxisome | 1.3.3.6 | ENSSSAG00000039321 or LOC100380782 or acox3 | -
Enoyl Coenzyme A Hydratase | H2O + trans,cis-octadeca-2,9-dienoyl-CoA -> (S)-3-hydroxyoleyleoyl-CoA | peroxisome | 4.2.1.17 | (LOC106611334 or LOC106603767) and (ENSSSAG00000052819 or ehhadh) and (eci2 or LOC106590083) and LOC106606271 | -
3-Hydroxyacyl Coenzyme A Dehydrogenase | (S)-3-hydroxyoleyleoyl-CoA + NAD+ -> 3-oxooleoyl-CoA + H+ + NADH | peroxisome | 1.1.1.35, 1.1.1.211 | (ENSSSAG00000044969 or ENSSSAG00000045640) and (ENSSSAG00000052819 or ehhadh) and (hsd17b4 or ENSSSAG00000078154) | -
Acetyl Coenzyme A C-Acyltransferase | 3-oxooleoyl-CoA + CoA -> 7-hexadecenoyl-CoA + acetyl-CoA | peroxisome | 2.3.1.16 | (ENSSSAG00000044969 or ENSSSAG00000045640) and (myo5b or LOC106568167) | -
Acyl Coenzyme A Oxidase | 7-hexadecenoyl-CoA + O2 -> H2O2 + trans,cis-hexadeca-2,7-dienoyl-CoA | peroxisome | 1.3.3.6 | ENSSSAG00000039321 or LOC100380782 or acox3 | 1047780, 8973539, 11135616
Enoyl Coenzyme A Hydratase | H2O + trans,cis-hexadeca-2,7-dienoyl-CoA -> (S)-3-hydroxy-7-hexadecenoyl-CoA | peroxisome | 4.2.1.17 | (LOC106611334 or LOC106603767) and (ENSSSAG00000052819 or ehhadh) and (eci2 or LOC106590083) and LOC106606271 | 9920399, 10407780, 9568246, 7923814
3-Hydroxyacyl Coenzyme A Dehydrogenase | (S)-3-hydroxy-7-hexadecenoyl-CoA + NAD+ -> 3-oxo-7-hexadecenoyl-CoA + H+ + NADH | peroxisome | 1.1.1.35, 1.1.1.211 | (ENSSSAG00000044969 or ENSSSAG00000045640) and (ENSSSAG00000052819 or ehhadh) and (hsd17b4 or ENSSSAG00000078154) | 7923814, 8319713, 11427448, 9920399
Acetyl Coenzyme A C-Acyltransferase | 3-oxo-7-hexadecenoyl-CoA + CoA -> 5-tetradecenoyl-CoA + acetyl-CoA | peroxisome | 2.3.1.16 | (ENSSSAG00000044969 or ENSSSAG00000045640) and (myo5b or LOC106568167) | 7923814, 9920399, 9568246
Acyl Coenzyme A Oxidase | 5-tetradecenoyl-CoA + O2 -> H2O2 + trans,cis-myristo-2,5-dienoyl-CoA | peroxisome | 1.3.3.6 | ENSSSAG00000039321 or LOC100380782 or acox3 | 1047780, 8973539, 11135616
Enoyl Coenzyme A Hydratase | H2O + trans,cis-myristo-2,5-dienoyl-CoA -> cis-(3S)-hydroxytetradec-5-enoyl-CoA | peroxisome | 4.2.1.17 | (LOC106611334 or LOC106603767) and (ENSSSAG00000052819 or ehhadh) and (eci2 or LOC106590083) and LOC106606271 | 9568246, 7923814, 9920399, 10407780
3-Hydroxyacyl Coenzyme A Dehydrogenase | cis-(3S)-hydroxytetradec-5-enoyl-CoA + NAD+ -> 3-oxomyrist-5-enoyl-CoA + H+ + NADH | peroxisome | 1.1.1.35, 1.1.1.211 | (ENSSSAG00000044969 or ENSSSAG00000045640) and (ENSSSAG00000052819 or ehhadh) and (hsd17b4 or ENSSSAG00000078154) | 8319713, 11427448, 9920399, 7923814
Acetyl Coenzyme A C-Acyltransferase | 3-oxomyrist-5-enoyl-CoA + CoA -> (3Z)-dodecenoyl-CoA + acetyl-CoA | peroxisome | 2.3.1.16 | (ENSSSAG00000044969 or ENSSSAG00000045640) and (myo5b or LOC106568167) | 9920399, 9568246, 7923814
HMR_3355 | (2E)-dodecenoyl-CoA <-> (3Z)-dodecenoyl-CoA | peroxisome | 5.3.3.8 | (LOC106611334 or LOC106603767) and (ENSSSAG00000052819 or ehhadh) and (eci2 or LOC106590083) and LOC106606271 | 8486162
HMR_3364 | O2 + palmitoleoyl-CoA -> H2O2 + trans,cis-hexadeca-2,9-dienoyl-CoA | peroxisome | 1.3.3.6 | ENSSSAG00000039321 or LOC100380782 or acox3 | 1047780, 8973539, 11135616
HMR_3365 | H2O + trans,cis-hexadeca-2,9-dienoyl-CoA -> (S)-3-hydroxypalmitoleoyl-CoA | peroxisome | 4.2.1.17 | (LOC106611334 or LOC106603767) and (ENSSSAG00000052819 or ehhadh) and (eci2 or LOC106590083) and LOC106606271 | 9920399, 10407780, 9568246, 7923814
HMR_3367 | (S)-3-hydroxypalmitoleoyl-CoA + NAD+ -> 3-oxopalmitoleoyl-CoA + H+ + NADH | peroxisome | 1.1.1.35, 1.1.1.211 | (ENSSSAG00000044969 or ENSSSAG00000045640) and (ENSSSAG00000052819 or ehhadh) and (hsd17b4 or ENSSSAG00000078154) | 7923814, 8319713, 11427448, 9920399
HMR_3368 | 3-oxopalmitoleoyl-CoA + CoA -> (7Z)-tetradecenoyl-CoA + acetyl-CoA | peroxisome | 2.3.1.16 | (ENSSSAG00000044969 or ENSSSAG00000045640) and (myo5b or LOC106568167) | 7923814, 9920399, 9568246
HMR_3369 | (7Z)-tetradecenoyl-CoA + O2 -> H2O2 + trans,cis-myristo-2,7-dienoyl-CoA | peroxisome | 1.3.3.6 | ENSSSAG00000039321 or LOC100380782 or acox3 | 1047780, 8973539, 11135616
HMR_3370 | H2O + trans,cis-myristo-2,7-dienoyl-CoA -> cis-(3S)-hydroxytetradec-7-enoyl-CoA | peroxisome | 4.2.1.17 | (LOC106611334 or LOC106603767) and (ENSSSAG00000052819 or ehhadh) and (eci2 or LOC106590083) and LOC106606271 | 9568246, 7923814, 9920399, 10407780
HMR_3372 | cis-(3S)-hydroxytetradec-7-enoyl-CoA + NAD+ -> 3-oxomyrist-7-enoyl-CoA + H+ + NADH | peroxisome | 1.1.1.35, 1.1.1.211 | (ENSSSAG00000044969 or ENSSSAG00000045640) and (ENSSSAG00000052819 or ehhadh) and (hsd17b4 or ENSSSAG00000078154) | 8319713, 11427448, 9920399, 7923814
HMR_3373 | 3-oxomyrist-7-enoyl-CoA + CoA -> (5Z)-dodecenoyl-CoA + acetyl-CoA | peroxisome | 2.3.1.16 | (ENSSSAG00000044969 or ENSSSAG00000045640) and (myo5b or LOC106568167) | 9920399, 9568246, 7923814
HMR_3375 | (2E)-dodecenoyl-CoA <-> (5Z)-dodecenoyl-CoA | peroxisome | 5.3.3.8 | (LOC106611334 or LOC106603767) and (ENSSSAG00000052819 or ehhadh) and (eci2 or LOC106590083) and LOC106606271 | -

Genes: ENSSSAG00000039321, LOC100380782, acox3, LOC106611334, LOC106603767, ENSSSAG00000052819, ehhadh, eci2, LOC106590083, LOC106606271, ENSSSAG00000044969, ENSSSAG00000045640, hsd17b4, ENSSSAG00000078154, myo5b, LOC106568167

Subsystem: Beta oxidation of unsaturated fatty acids (n-9) (peroxisomal)